One subsystem of EMBL GEMs Asticcacaulis biprosthecum C19, a genome-scale metabolic model of Asticcacaulis biprosthecum C19: 125 reactions and 101 genes.
The model file names no subsystems; reactions are grouped by the subsystem or pathway that their identifiers have in BiGG, VMH, KEGG or MetaCyc, so a group may be only a fragment of its pathway.

1. 4-aminobenzoate synthase, EC 4.1.3.38
   4-amino-4-deoxychorismate => 4-Aminobenzoate + H+ + Pyruvate  (cytosol)
   Genes: WP_006274589.1

2. Dihydropteroate synthase, EC 2.5.1.15
   4-Aminobenzoate + 6-hydroxymethyl-dihydropterin pyrophosphate => Dihydropteroate + Diphosphate  (cytosol)
   Genes: WP_006273552.1

3. Dihydrofolate synthase, EC 6.3.2.17
   ATP + Dihydropteroate + L-Glutamate => ADP + 7,8-Dihydrofolate + H+ + Phosphate  (cytosol)
   Genes: WP_006270972.1 or WP_006273552.1

4. Dihydrofolate reductase, EC 1.5.1.3
   7,8-Dihydrofolate + H+ + Nicotinamide adenine dinucleotide phosphate - reduced <=> Nicotinamide adenine dinucleotide phosphate + 5,6,7,8-Tetrahydrofolate  (cytosol)
   Genes: WP_006272394.1

5. 1-deoxy-D-xylulose 5-phosphate synthase, EC 2.2.1.7
   Glyceraldehyde 3-phosphate + H+ + Pyruvate => CO2 + 1-deoxy-D-xylulose 5-phosphate  (cytosol)
   Genes: WP_006275408.1

6. 1-deoxy-D-xylulose reductoisomerase, EC 1.1.1.267
   1-deoxy-D-xylulose 5-phosphate + H+ + Nicotinamide adenine dinucleotide phosphate - reduced => 2-C-methyl-D-erythritol 4-phosphate + Nicotinamide adenine dinucleotide phosphate  (cytosol)
   Genes: WP_085930206.1

7. 2-C-methyl-D-erythritol 4-phosphate cytidylyltransferase, EC 2.7.7.60
   2-C-methyl-D-erythritol 4-phosphate + CTP + H+ => 4-(cytidine 5'-diphospho)-2-C-methyl-D-erythritol + Diphosphate  (cytosol)

8. 4-(cytidine 5'-diphospho)-2-C-methyl-D-erythritol kinase, EC 2.7.1.148
   4-(cytidine 5'-diphospho)-2-C-methyl-D-erythritol + ATP => 2-phospho-4-(cytidine 5'-diphospho)-2-C-methyl-D-erythritol + ADP + H+  (cytosol)
   Genes: WP_006274562.1

9. 2-C-methyl-D-erythritol 2,4-cyclodiphosphate synthase, EC 4.6.1.12
   2-phospho-4-(cytidine 5'-diphospho)-2-C-methyl-D-erythritol => 2-C-methyl-D-erythritol 2,4-cyclodiphosphate + CMP  (cytosol)
   Genes: WP_006274362.1

10. 2C-methyl-D-erythritol 2,4 cyclodiphosphate dehydratase
   2-C-methyl-D-erythritol 2,4-cyclodiphosphate + Nicotinamide adenine dinucleotide - reduced => 1-hydroxy-2-methyl-2-(E)-butenyl 4-diphosphate + H2O + Nicotinamide adenine dinucleotide  (cytosol)
   Genes: WP_040308712.1

11. 1-hydroxy-2-methyl-2-(E)-butenyl 4-diphosphate reductase (dmpp), EC 1.17.1.2
   H+ + 1-hydroxy-2-methyl-2-(E)-butenyl 4-diphosphate + Nicotinamide adenine dinucleotide - reduced => Dimethylallyl diphosphate + H2O + Nicotinamide adenine dinucleotide  (cytosol)
   Genes: WP_006270963.1 or WP_006273953.1

12. Dimethylallyltranstransferase, EC 2.5.1.1
   Dimethylallyl diphosphate + Isopentenyl diphosphate => Geranyl diphosphate + Diphosphate  (cytosol)
   Genes: WP_006272398.1 or WP_006275409.1

13. Geranyltranstransferase, EC 2.5.1.10
   Geranyl diphosphate + Isopentenyl diphosphate => Farnesyl diphosphate + Diphosphate  (cytosol)
   Genes: WP_006272398.1 or WP_006275409.1

14. Heme O synthase, EC 2.5.1.-
   Farnesyl diphosphate + H2O + Protoheme => Heme O + Diphosphate  (cytosol)
   Genes: WP_006275059.1

15. Octaprenyl pyrophosphate synthase, EC 2.5.1.90
   Farnesyl diphosphate + 5 Isopentenyl diphosphate => All-trans-Octaprenyl diphosphate + 5 Diphosphate  (cytosol)
   Genes: WP_006272398.1

16. 1,4-dihydroxy-2-naphthoate octaprenyltransferase, EC 2.5.1.74
   1,4-Dihydroxy-2-naphthoate + H+ + All-trans-Octaprenyl diphosphate => 2-Demethylmenaquinol 8 + CO2 + Diphosphate  (cytosol)

17. S-adenosylmethione:2-demthylmenaquinole methyltransferase (menaquinone 8), EC 2.1.1.163
   2-Demethylmenaquinol 8 + S-Adenosyl-L-methionine => S-Adenosyl-L-homocysteine + H+ + Menaquinol 8  (cytosol)
   Genes: WP_006271261.1 or WP_006271973.1

18. Hydroxybenzoate octaprenyltransferase, EC 2.5.1.39
   4-Hydroxybenzoate + All-trans-Octaprenyl diphosphate => 3-Octaprenyl-4-hydroxybenzoate + Diphosphate  (cytosol)
   Genes: WP_006274807.1

19. Octaprenyl-hydroxybenzoate decarboxylase, EC 4.1.1.98
   3-Octaprenyl-4-hydroxybenzoate + H+ => 2-Octaprenylphenol + CO2  (cytosol)
   Genes: WP_006272656.1 or WP_040309758.1 or (WP_006272656.1 and WP_040309758.1)

20. 2-Octaprenylphenol hydroxylase
   2-Octaprenylphenol + 0.5 O2 => 2-Octaprenyl-6-hydroxyphenol  (cytosol)
   Genes: WP_040308515.1

21. Undecaprenyl diphosphate synthase, EC 2.5.1, 2.5.1.31, 2.5.1.
   Farnesyl diphosphate + 8 Isopentenyl diphosphate => 8 Diphosphate + Undecaprenyl diphosphate  (cytosol)
   Genes: WP_006274310.1

22. 1-hydroxy-2-methyl-2-(E)-butenyl 4-diphosphate reductase (ipdp), EC 1.17.1.2
   H+ + 1-hydroxy-2-methyl-2-(E)-butenyl 4-diphosphate + Nicotinamide adenine dinucleotide - reduced => H2O + Isopentenyl diphosphate + Nicotinamide adenine dinucleotide  (cytosol)
   Genes: WP_006270963.1 or WP_006273953.1

23. Pyridoxine 5'-phosphate synthase
   1-deoxy-D-xylulose 5-phosphate + Nicotinamide adenine dinucleotide + O-Phospho-4-hydroxy-L-threonine => CO2 + H+ + 2 H2O + Nicotinamide adenine dinucleotide - reduced + Pyridoxine 5'-phosphate + Phosphate  (cytosol)

24. Pyridoxine 5'-phosphate oxidase, EC 1.4.3.5
   O2 + Pyridoxine 5'-phosphate => Hydrogen peroxide + Pyridoxal 5'-phosphate  (cytosol)
   Genes: WP_006275089.1

25. D-alanine transaminase
   D-Alanine + Pyridoxal 5'-phosphate => Pyridoxamine 5'-phosphate + Pyruvate  (cytosol)
   Genes: WP_006274261.1

26. Pyridoxamine 5'-phosphate oxidase, EC 1.4.3.5
   H2O + O2 + Pyridoxamine 5'-phosphate => Hydrogen peroxide + Ammonium + Pyridoxal 5'-phosphate  (cytosol)
   Genes: WP_006275089.1

27. Alanine transaminase
   L-Alanine + Pyridoxal 5'-phosphate => Pyridoxamine 5'-phosphate + Pyruvate  (cytosol)
   Genes: WP_006274261.1

28. Thiazole phosphate synthesis
   ATP + L-Cysteine + 1-deoxy-D-xylulose 5-phosphate + L-Tyrosine => 4-Methyl-5-(2-phosphoethyl)-thiazole + L-Alanine + AMP + CO2 + H+ + H2O + Diphosphate + 4-Hydroxy-benzyl alcohol  (cytosol)
   Genes: WP_006274269.1

29. Thiamine-phosphate diphosphorylase, EC 2.5.1.3
   2-Methyl-4-amino-5-hydroxymethylpyrimidine diphosphate + 4-Methyl-5-(2-phosphoethyl)-thiazole + H+ => Diphosphate + Thiamin monophosphate  (cytosol)
   Genes: WP_006273544.1

30. Thiamine-phosphate kinase, EC 2.7.4.16
   ATP + Thiamin monophosphate => ADP + Thiamine diphosphate  (cytosol)
   Genes: WP_006274269.1

31. Thiazole phosphate synthesis
   ATP + Dehydroglycine + 1-deoxy-D-xylulose 5-phosphate + H+ + IscS with bound sulfur + Nicotinamide adenine dinucleotide phosphate - reduced => 4-Methyl-5-(2-phosphoethyl)-thiazole + AMP + CO2 + 2 H2O + IscS sulfur acceptor protein + Nicotinamide adenine dinucleotide phosphate + Diphosphate  (cytosol)
   Genes: WP_006272135.1 and WP_006273338.1 and WP_006274213.1 and WP_040309665.1

32. ISC Cysteine desulfuration
   L-Cysteine + IscS sulfur acceptor protein => L-Alanine + IscS with bound sulfur  (cytosol)
   Genes: WP_006274213.1

33. S-adenosylmethione:2-demethylmenaquinone methyltransferase
   2-Demethylmenaquinone 8 + S-Adenosyl-L-methionine => S-Adenosyl-L-homocysteine + H+ + Menaquinone 8  (cytosol)
   Genes: WP_006271261.1

34. L-aspartate oxidase
   L-Aspartate + Menaquinone 8 => H+ + Iminoaspartate + Menaquinol 8  (cytosol)
   Genes: WP_006272605.1

35. Quinolinate synthase, EC 2.5.1.72
   Dihydroxyacetone phosphate + Iminoaspartate => 2 H2O + Phosphate + Quinolinate  (cytosol)
   Genes: WP_006272606.1

36. Nicotinate-nucleotide diphosphorylase (carboxylating), EC 2.4.2.19
   2 H+ + 5-Phospho-alpha-D-ribose 1-diphosphate + Quinolinate => CO2 + Nicotinate D-ribonucleotide + Diphosphate  (cytosol)
   Genes: WP_006272604.1

37. 4-amino-2-methyl-5-phosphomethylpyrimidine synthetase
   5-amino-1-(5-phospho-D-ribosyl)imidazole + H2O => 4-Amino-2-methyl-5-phosphomethylpyrimidine + 2 Formate + 4 H+  (cytosol)
   Genes: WP_006275302.1

38. Phosphomethylpyrimidine kinase, EC 2.7.4.7
   4-Amino-2-methyl-5-phosphomethylpyrimidine + ATP => 2-Methyl-4-amino-5-hydroxymethylpyrimidine diphosphate + ADP  (cytosol)
   Genes: WP_006273544.1

39. 4-amino-2-methyl-5-phosphomethylpyrimidine synthetase
   5-amino-1-(5-phospho-D-ribosyl)imidazole + H2O + Nicotinamide adenine dinucleotide => 4-Amino-2-methyl-5-phosphomethylpyrimidine + 2 Formate + 3 H+ + Nicotinamide adenine dinucleotide - reduced  (cytosol)
   Genes: WP_006275302.1

40. Aspartate 1-decarboxylase, EC 4.1.1.15
   L-Aspartate + H+ => Beta-Alanine + CO2  (cytosol)
   Genes: WP_006271063.1

41. Pantothenate synthase, EC 6.3.2.1
   Beta-Alanine + ATP + (R)-Pantoate => AMP + H+ + (R)-Pantothenate + Diphosphate  (cytosol)
   Genes: WP_006273942.1

42. Pantothenate kinase, EC 2.7.1.33
   ATP + (R)-Pantothenate => D-4'-Phosphopantothenate + ADP + H+  (cytosol)
   Genes: WP_006274407.1

43. Phosphopantothenate-cysteine ligase, EC 6.3.2.5
   D-4'-Phosphopantothenate + CTP + L-Cysteine => N-((R)-4-Phosphopantothenoyl)-L-cysteine + CMP + H+ + Diphosphate  (cytosol)
   Genes: WP_006271257.1

44. Phosphopantothenoylcysteine decarboxylase, EC 4.1.1.36
   N-((R)-4-Phosphopantothenoyl)-L-cysteine + H+ => CO2 + Pantetheine 4'-phosphate  (cytosol)
   Genes: WP_006271257.1

45. Pantetheine-phosphate adenylyltransferase, EC 2.7.7.3
   ATP + H+ + Pantetheine 4'-phosphate => Dephospho-CoA + Diphosphate  (cytosol)
   Genes: WP_006274539.1

46. Dephospho-CoA kinase, EC 2.7.1.24
   ATP + Dephospho-CoA => ADP + Coenzyme A + H+  (cytosol)
   Genes: WP_006271178.1

47. L-aspartate oxidase
   L-Aspartate + Ubiquinone-8 => H+ + Iminoaspartate + Ubiquinol-8  (cytosol)
   Genes: WP_006272605.1

48. L-aspartate oxidase, EC 1.5.99
   L-Aspartate + Fumarate => H+ + Iminoaspartate + Succinate  (cytosol)
   Genes: WP_006272605.1

49. L-aspartate oxidase, EC 1.4.3.16
   L-Aspartate + O2 => H+ + Hydrogen peroxide + Iminoaspartate  (cytosol)
   Genes: WP_006272605.1

50. Biotin synthase (ala-L producing)
   L-Cysteine + Dethiobiotin => L-Alanine + Biotin + 2 H+  (cytosol)
   Genes: WP_006271307.1

51. Biotin synthase, EC 2.8.1.6
   Dethiobiotin + 2 Sulfur <=> Biotin + Hydrogen sulfide  (cytosol)

52. Biotin synthase, EC 2.8.1.6
   S-Adenosyl-L-methionine + Dethiobiotin + Sulfur => Biotin + 5'-Deoxyadenosine + H+ + L-Methionine  (cytosol)
   Genes: WP_006271307.1

53. 5'-deoxyadenosine nuclosidase
   5'-Deoxyadenosine + H2O => 5'-deoxyribose + Adenine  (cytosol)

54. 3,4-Dihydroxy-2-butanone-4-phosphate synthase, EC 4.1.99.12
   D-Ribulose 5-phosphate => 3,4-dihydroxy-2-butanone 4-phosphate + Formate + H+  (cytosol)
   Genes: WP_006274266.1

55. Riboflavin synthase, EC 2.5.1.78
   4-(1-D-Ribitylamino)-5-aminouracil + 3,4-dihydroxy-2-butanone 4-phosphate => 6,7-Dimethyl-8-(1-D-ribityl)lumazine + 2 H2O + Phosphate  (cytosol)

56. Riboflavin synthase, EC 2.5.1.9
   2 6,7-Dimethyl-8-(1-D-ribityl)lumazine => 4-(1-D-Ribitylamino)-5-aminouracil + Riboflavin  (cytosol)
   Genes: WP_006274267.1 or WP_040309547.1

57. Riboflavin kinase, EC 2.7.1.26
   ATP + Riboflavin => ADP + FMN + H+  (cytosol)
   Genes: WP_006274753.1

58. FMN adenylyltransferase, EC 2.7.7.2
   ATP + FMN + H+ => Flavin adenine dinucleotide oxidized + Diphosphate  (cytosol)
   Genes: WP_006274753.1

59. FMN reductase, EC 1.5.1.42
   FMN + H+ + Nicotinamide adenine dinucleotide - reduced => Reduced FMN + Nicotinamide adenine dinucleotide  (cytosol)
   Genes: WP_006272853.1

60. 1,4-dihydroxy-2-napthoyl-CoA synthase
   H+ + O-Succinylbenzoyl-CoA => 1,4-dihydroxy-2-napthoyl-CoA + H2O  (cytosol)

61. 1,4-dihydroxy-2-napthoyl-CoA thioesterase
   1,4-dihydroxy-2-napthoyl-CoA + H2O => Coenzyme A + 1,4-Dihydroxy-2-naphthoate + H+  (cytosol)
   Genes: WP_006272555.1

62. Erythrose 4-phosphate dehydrogenase, EC 1.2.1.72
   D-Erythrose 4-phosphate + H2O + Nicotinamide adenine dinucleotide <=> 4-Phospho-D-erythronate + 2 H+ + Nicotinamide adenine dinucleotide - reduced  (cytosol)
   Genes: WP_006273426.1

63. Erythronate 4-phosphate (4per) dehydrogenase, EC 1.1.1.290
   4-Phospho-D-erythronate + Nicotinamide adenine dinucleotide <=> H+ + Nicotinamide adenine dinucleotide - reduced + 2-Oxo-3-hydroxy-4-phosphobutanoate  (cytosol)

64. O-Phospho-4-hydroxy-L-threonine:2-oxoglutarate aminotransferase, EC 2.6.1.52
   L-Glutamate + 2-Oxo-3-hydroxy-4-phosphobutanoate <=> 2-Oxoglutarate + O-Phospho-4-hydroxy-L-threonine  (cytosol)

65. 4-Hydroxy-L-threonine synthase, EC 4.2.3.1
   H2O + O-Phospho-4-hydroxy-L-threonine => 4-Hydroxy-L-threonine + Phosphate  (cytosol)
   Genes: WP_006271525.1

66. FAD reductase, EC 1.5.1.45
   Flavin adenine dinucleotide oxidized + H+ + Nicotinamide adenine dinucleotide - reduced => Flavin adenine dinucleotide reduced + Nicotinamide adenine dinucleotide  (cytosol)
   Genes: WP_040309576.1

67. GDP diphosphokinase, EC 2.7.6.5
   ATP + GDP => AMP + H+ + Guanosine 3',5'-bis(diphosphate)  (cytosol)
   Genes: WP_083811554.1

68. Guanosine-3',5'-bis(diphosphate) 3'-diphosphatase, EC 3.1.7.2
   H2O + Guanosine 3',5'-bis(diphosphate) => GDP + Diphosphate  (cytosol)
   Genes: WP_083811554.1

69. Gamma-glutamylcysteine synthetase, EC 6.3.2.2
   ATP + L-Cysteine + L-Glutamate => ADP + Gamma-L-Glutamyl-L-cysteine + H+ + Phosphate  (cytosol)

70. Glutathione synthetase, EC 6.3.2.3
   ATP + Gamma-L-Glutamyl-L-cysteine + Glycine => ADP + Reduced glutathione + H+ + Phosphate  (cytosol)
   Genes: WP_006271236.1

71. Formaldehyde glutathione ligase (spontaneous), EC 4.4.1.22
   Formaldehyde + Reduced glutathione <=> Hydroxymethylglutathione  (cytosol)
   Genes: none (spontaneous)

72. Formaldehyde dehydrogenase, EC 1.1.1, 1.1.1.284
   Hydroxymethylglutathione + Nicotinamide adenine dinucleotide <=> S-Formylglutathione + H+ + Nicotinamide adenine dinucleotide - reduced  (cytosol)
   Genes: WP_006274930.1

73. S-Formylglutathione hydralase, EC 3.1.2.12
   S-Formylglutathione + H2O => Formate + Reduced glutathione + H+  (cytosol)
   Genes: WP_006274932.1

74. Glutathione oxidoreductase, EC 1.8.1.7
   Oxidized glutathione + H+ + Nicotinamide adenine dinucleotide phosphate - reduced <=> 2 Reduced glutathione + Nicotinamide adenine dinucleotide phosphate  (cytosol)
   Genes: WP_006274006.1

75. GTP cyclohydrolase I, EC 3.5.4.16
   GTP + H2O => 2-Amino-4-hydroxy-6-(erythro-1,2,3-trihydroxypropyl)dihydropteridine triphosphate + Formate + H+  (cytosol)
   Genes: WP_006271927.1 or WP_006273535.1 or WP_006275477.1

76. Dihydroneopterin triphosphate pyrophosphatase, EC 3.6.1.67
   2-Amino-4-hydroxy-6-(erythro-1,2,3-trihydroxypropyl)dihydropteridine triphosphate + H2O => Dihydroneopterin monophosphate + H+ + Diphosphate  (cytosol)
   Genes: WP_006271368.1 or WP_006271443.1 or WP_006271726.1 or WP_006275238.1 or WP_006275474.1 or WP_040310022.1

77. Dihydroneopterin monophosphate dephosphorylase, EC 3.6.1.-
   Dihydroneopterin monophosphate + H2O => Dihydroneopterin + Phosphate  (cytosol)
   Genes: WP_006271368.1 or WP_006271443.1 or WP_006275238.1 or WP_006275523.1

78. Dihydroneopterin aldolase reversible, EC 4.1.2.25
   Dihydroneopterin <=> 6-hydroxymethyl dihydropterin + Glycolaldehyde  (cytosol)
   Genes: WP_006271106.1 or WP_040309394.1

79. 6-hydroxymethyl-dihydropterin pyrophosphokinase, EC 2.7.6.3
   6-hydroxymethyl dihydropterin + ATP => 6-hydroxymethyl-dihydropterin pyrophosphate + AMP + H+  (cytosol)

80. GTP cyclohydrolase II (25drapp), EC 3.5.4.25
   GTP + 3 H2O => 2,5-Diamino-6-(ribosylamino)-4-(3H)-pyrimidinone 5'-phosphate + Formate + 2 H+ + Diphosphate  (cytosol)
   Genes: WP_006274266.1

81. Diaminohydroxyphosphoribosylaminopryrimidine deaminase (25drapp), EC 3.5.4.26
   2,5-Diamino-6-(ribosylamino)-4-(3H)-pyrimidinone 5'-phosphate + H+ + H2O => 5-Amino-6-(5'-phosphoribosylamino)uracil + Ammonium  (cytosol)
   Genes: WP_006274264.1 or WP_083811431.1

82. 5-amino-6-(5-phosphoribosylamino)uracil reductase, EC 1.1.1.193
   5-Amino-6-(5'-phosphoribosylamino)uracil + H+ + Nicotinamide adenine dinucleotide phosphate - reduced => 5-Amino-6-(5'-phosphoribitylamino)uracil + Nicotinamide adenine dinucleotide phosphate  (cytosol)
   Genes: WP_006274264.1 or WP_083811431.1

83. Pyrimidine phosphatase, EC 3.1.3.-
   5-Amino-6-(5'-phosphoribitylamino)uracil + H2O => 4-(1-D-Ribitylamino)-5-aminouracil + Phosphate  (cytosol)

84. GTP diphosphokinase, EC 2.7.6.5
   ATP + GTP => AMP + Guanosine 3'-diphosphate 5'-triphosphate + H+  (cytosol)
   Genes: WP_083811554.1

85. Guanosine 3'-diphosphate 5'-triphosphate 3'-diphosphatase, EC 3.1.7.2
   Guanosine 3'-diphosphate 5'-triphosphate + H2O => GTP + Diphosphate  (cytosol)
   Genes: WP_083811554.1

86. Hydroxymethylpyrimidine kinase (ATP), EC 2.7.1.49
   4-Amino-5-hydroxymethyl-2-methylpyrimidine + ATP => 4-Amino-2-methyl-5-phosphomethylpyrimidine + ADP + H+  (cytosol)
   Genes: WP_006273544.1

87. Isochorismate synthase, EC 5.4.4.2
   Chorismate <=> Isochorismate  (cytosol)

88. Isochorismatase, EC 3.3.2.1
   H2O + Isochorismate => 2,3-Dihydro-2,3-dihydroxybenzoate + Pyruvate  (cytosol)

89. 2,3-dihydro-2,3-dihydroxybenzoate dehydrogenase, EC 1.3.1.28
   2,3-Dihydro-2,3-dihydroxybenzoate + Nicotinamide adenine dinucleotide <=> 2,3-Dihydroxybenzoate + H+ + Nicotinamide adenine dinucleotide - reduced  (cytosol)
   Genes: WP_006271885.1

90. 2,3-dihydroxybenzoate adenylate synthase, EC 2.7.7.58
   2,3-Dihydroxybenzoate + ATP + H+ => (2,3-Dihydroxybenzoyl)adenylate + Diphosphate  (cytosol)

91. Enterochelin synthase
   3 (2,3-Dihydroxybenzoyl)adenylate + 3 L-seryl-AMP => 6 AMP + Enterochelin + 9 H+  (cytosol)

92. Lipoyl(octanoyl) transferase
   H+ + Octanoyl-ACP (n-C8:0ACP) => Acyl carrier protein + Octanoate (protein bound)  (cytosol)
   Genes: WP_083811530.1

93. Lipoate synthase
   [4Fe-4S] iron-sulfur cluster + 2 S-Adenosyl-L-methionine + H+ + Nicotinamide adenine dinucleotide + Octanoate (protein bound) => [2Fe-2S] iron-sulfur cluster + 2 5'-Deoxyadenosine + 2 Fe2+ + Lipoate (protein bound) + 2 L-Methionine + Nicotinamide adenine dinucleotide - reduced  (cytosol)
   Genes: WP_006274358.1

94. Biotin synthase
   [2Fe-2S] iron-sulfur cluster + S-Adenosyl-L-methionine + Dethiobiotin => [2Fe-1S] desulfurated iron-sulfur cluster + Biotin + 5'-Deoxyadenosine + H+ + L-Methionine  (cytosol)
   Genes: WP_006271307.1

95. SUF [2Fe-2S] regeneration
   [2Fe-1S] desulfurated iron-sulfur cluster + ATP + H2O + SufBCD scaffold complex + SufSE with bound sulfur => ADP + 5 H+ + Phosphate + SufBCD with bound [2Fe-2S] cluster + SufSE sulfur acceptor complex  (cytosol)
   Genes: WP_006273531.1 and WP_006274214.1 and WP_006274217.1 and WP_006274218.1 and WP_085930203.1

96. SUF [2Fe-2S] Synthesis II
   ATP + Flavin adenine dinucleotide reduced + 2 Fe2+ + H2O + SufBCD with bound [2Fe-2S] cluster + 2 SufSE with bound sulfur => ADP + Flavin adenine dinucleotide oxidized + 7 H+ + Phosphate + SufBCD with two bound [2Fe-2S] clusters + 2 SufSE sulfur acceptor complex  (cytosol)

97. SUF [4Fe-4S] Reduction
   Flavin adenine dinucleotide reduced + 2 H+ + SufBCD with two bound [2Fe-2S] clusters => Flavin adenine dinucleotide oxidized + SufBCD with bound [4Fe-4S] cluster  (cytosol)
   Genes: WP_006274214.1 and WP_006274217.1 and WP_085930203.1

98. SUF [4Fe-4S] Transfer
   4 H+ + SufBCD with bound [4Fe-4S] cluster => [4Fe-4S] iron-sulfur cluster + SufBCD scaffold complex  (cytosol)
   Genes: WP_006274214.1 and WP_006274217.1 and WP_040309636.1 and WP_085930203.1

99. Iron-sulfur cluster damage (peroxide, spontaneous)
   2 [4Fe-4S] iron-sulfur cluster + 2 H+ + Hydrogen peroxide => 2 [3Fe-4S] damaged iron-sulfur cluster + 2 Fe3+ + 2 H2O  (cytosol)
   Genes: none (spontaneous)

100. Iron-sulfur cluster repair
   [3Fe-4S] damaged iron-sulfur cluster + Fe2+ => [4Fe-4S] iron-sulfur cluster  (cytosol)
   Genes: WP_083811597.1

101. SUF Cysteine desulfuration
   L-Cysteine + SufSE sulfur acceptor complex => L-Alanine + SufSE with bound sulfur  (cytosol)
   Genes: WP_006273531.1 and WP_006274218.1

102. SUF [2Fe-2S] Transfer
   4 H+ + SufBCD with bound [2Fe-2S] cluster => [2Fe-2S] iron-sulfur cluster + SufBCD scaffold complex  (cytosol)
   Genes: WP_006274214.1 and WP_006274217.1 and WP_040309636.1 and WP_085930203.1

103. Ferrochelatase, EC 4.99.1.1
   Fe2+ + Protoporphyrin => 2 H+ + Protoheme  (cytosol)
   Genes: WP_083811366.1

104. Sirohydrochlorin ferrochelatase, EC 4.99.1.4
   Fe2+ + Sirohydrochlorin => 3 H+ + Siroheme  (cytosol)
   Genes: WP_006271473.1 or WP_040308696.1

105. 3-methyl-2-oxobutanoate hydroxymethyltransferase, EC 2.1.2.11
   3-Methyl-2-oxobutanoate + H2O + 5,10-Methylenetetrahydrofolate => 2-Dehydropantoate + 5,6,7,8-Tetrahydrofolate  (cytosol)
   Genes: WP_006274498.1

106. 2-dehydropantoate 2-reductase, EC 1.1.1.169
   2-Dehydropantoate + H+ + Nicotinamide adenine dinucleotide phosphate - reduced => Nicotinamide adenine dinucleotide phosphate + (R)-Pantoate  (cytosol)
   Genes: WP_006273153.1 or WP_006273567.1

107. NAD diphosphatase, EC 3.6.1.9
   H2O + Nicotinamide adenine dinucleotide => AMP + 2 H+ + NMN  (cytosol)
   Genes: WP_006272573.1

108. Nicotinamide-nucleotide adenylyltransferase, EC 2.7.7.18
   ATP + H+ + NMN => Nicotinamide adenine dinucleotide + Diphosphate  (cytosol)
   Genes: WP_006272935.1

109. NAD kinase, EC 2.7.1.23
   ATP + Nicotinamide adenine dinucleotide => ADP + H+ + Nicotinamide adenine dinucleotide phosphate  (cytosol)
   Genes: WP_006274725.1

110. NAD nucleosidase, EC 3.5.1.-
   H2O + Nicotinamide adenine dinucleotide => ADPribose + H+ + Nicotinamide  (cytosol)

111. Ribosylnicotinamide kinase, EC 2.7.1.22
   ATP + N Ribosylnicotinamide C11H15N2O5 => ADP + H+ + NMN  (cytosol)
   Genes: WP_006272146.1

112. (L-seryl)adenylate synthase
   ATP + H+ + L-Serine <=> Diphosphate + L-seryl-AMP  (cytosol)

113. Tyrosine lyase, EC 4.1.99.19
   S-Adenosyl-L-methionine + Nicotinamide adenine dinucleotide phosphate - reduced + L-Tyrosine => P-Cresol + 5'-Deoxyadenosine + Dehydroglycine + H+ + L-Methionine + Nicotinamide adenine dinucleotide phosphate  (cytosol)
   Genes: WP_040309530.1

114. Coproporphyrinogen oxidase (O2 required), EC 1.3.3.3
   Coproporphyrinogen III + 2 H+ + O2 => 2 CO2 + 2 H2O + Protoporphyrinogen IX  (cytosol)
   Genes: WP_006273992.1

115. Protoporphyrinogen oxidase (aerobic), EC 1.3.3.4
   1.5 O2 + Protoporphyrinogen IX => 3 H2O + Protoporphyrin  (cytosol)
   Genes: WP_006271184.1 or WP_006271278.1 or WP_006271509.1 or WP_006271735.1

116. Oxygen Independent coproporphyrinogen-III oxidase, EC 1.3.99.22
   2 S-Adenosyl-L-methionine + Coproporphyrinogen III => 2 CO2 + 2 5'-Deoxyadenosine + 2 L-Methionine + Protoporphyrinogen IX  (cytosol)
   Genes: WP_006275175.1

117. Glutamate-1-semialdehyde aminotransferase, EC 5.4.3.8
   L-Glutamate 1-semialdehyde <=> 5-Amino-4-oxopentanoate  (cytosol)
   Genes: WP_006275461.1

118. Porphobilinogen synthase, EC 4.2.1.24
   2 5-Amino-4-oxopentanoate => H+ + 2 H2O + Porphobilinogen  (cytosol)
   Genes: WP_040309574.1

119. Hydroxymethylbilane synthase, EC 4.3.1.8
   H2O + 4 Porphobilinogen => Hydroxymethylbilane + 4 Ammonium  (cytosol)
   Genes: WP_006272098.1

120. Uroporphyrinogen-III synthase, EC 4.2.1.75
   Hydroxymethylbilane => H2O + Uroporphyrinogen III  (cytosol)

121. Uroporphyrinogen methyltransferase, EC 2.1.1.107
   2 S-Adenosyl-L-methionine + Uroporphyrinogen III => 2 S-Adenosyl-L-homocysteine + Dihydrosirohydrochlorin + H+  (cytosol)
   Genes: WP_006271473.1 or WP_040308696.1

122. Sirohydrochlorin dehydrogenase (NAD), EC 1.3.1.76
   Dihydrosirohydrochlorin + Nicotinamide adenine dinucleotide => H+ + Nicotinamide adenine dinucleotide - reduced + Sirohydrochlorin  (cytosol)
   Genes: WP_006271473.1 or WP_040308696.1

123. Uroporphyrinogen decarboxylase (uroporphyrinogen III), EC 4.1.1.37
   4 H+ + Uroporphyrinogen III => 4 CO2 + Coproporphyrinogen III  (cytosol)
   Genes: WP_006271182.1

124. Glutamyl-tRNA reductase, EC 1.2.1.70
   L-Glutamyl-tRNA(Glu) + H+ + Nicotinamide adenine dinucleotide phosphate - reduced => L-Glutamate 1-semialdehyde + Nicotinamide adenine dinucleotide phosphate + TRNA (Glu)  (cytosol)

125. Glutamyl-tRNA synthetase, EC 6.1.1.24
   ATP + L-Glutamate + TRNA (Glu) => AMP + L-Glutamyl-tRNA(Glu) + Diphosphate  (cytosol)
   Genes: WP_006275401.1 or WP_050808302.1

Genes: WP_006271525.1, WP_006274589.1, WP_006274261.1, WP_006271261.1, WP_006271973.1, WP_006275302.1, WP_006274264.1, WP_083811431.1, WP_006271063.1, WP_006272605.1, WP_006271307.1, WP_006274562.1, WP_006273992.1, WP_006275175.1, WP_006274266.1, WP_006271885.1, WP_006272394.1, WP_006270972.1, WP_006273552.1, WP_006272555.1, WP_006271106.1, WP_040309394.1, WP_006272398.1, WP_006275409.1, WP_006270963.1, WP_006273953.1, WP_006271368.1, WP_006271443.1, WP_006275238.1, WP_006275523.1, WP_006271726.1, WP_006275474.1, WP_040310022.1, WP_006271178.1, WP_006273153.1, WP_006273567.1, WP_085930206.1, WP_006275408.1, WP_006273426.1, WP_040309576.1, WP_006274930.1, WP_083811366.1, WP_083811597.1, WP_006274753.1, WP_006272853.1, WP_006275461.1, WP_083811554.1, WP_006275401.1, WP_050808302.1, WP_006274006.1, WP_006271236.1, WP_006271927.1, WP_006273535.1, WP_006275477.1, WP_006274807.1, WP_006275059.1, WP_006272098.1, WP_006273544.1, WP_006274213.1, WP_083811530.1, WP_006274358.1, WP_040308712.1, WP_006274362.1, WP_006274498.1, WP_006272573.1, WP_006274725.1, WP_006272935.1, WP_006272604.1, WP_006272656.1, WP_040309758.1, WP_040308515.1, WP_006273942.1, WP_006275089.1, WP_006274407.1, WP_040309574.1, WP_006271257.1, WP_006271184.1, WP_006271278.1, WP_006271509.1, WP_006271735.1, WP_006274539.1, WP_006272606.1, WP_006274267.1, WP_040309547.1, WP_006272146.1, WP_006273531.1, WP_006274214.1, WP_006274217.1, WP_006274218.1, WP_085930203.1, WP_040309636.1, WP_006274932.1, WP_006271473.1, WP_040308696.1, WP_006274269.1, WP_006272135.1, WP_006273338.1, WP_040309665.1, WP_040309530.1, WP_006274310.1, WP_006271182.1

Subsystem: Cofactor and Prosthetic Group Biosynthesis